S-adenosyl-L-methionine biosynthesis in Idiomarina seosinensis

Class: Amino-acid biosynthesis. Proteins placed by automatic annotation (unreviewed entries).

Sub-pathway: S-adenosyl-L-methionine from L-methionine
Step 1 of 1: methionine adenosyltransferase (EC 2.5.1.6). Genes: metK (CWI81_09505, A0A432ZBD0)
  L-methionine + ATP + H2O = S-adenosyl-L-methionine + phosphate + diphosphate [RHEA:21080]
